EMBL GEMs Orenia marismortui DSM 5156: Pyruvate metabolism
Organism: Orenia marismortui DSM 5156
11 reactions and 8 genes.
The model file names no subsystems; reactions are grouped by the subsystem or pathway that their identifiers have in BiGG, VMH, KEGG or MetaCyc, so a group may be only a fragment of its pathway.

- Acetate + ATP ⇌ Acetyl phosphate + ADP in the cytosol. Acetate kinase (EC 2.7.2.15), encoded by WP_018249685.1.
- Acetyl-CoA + Phosphate ⇌ Acetyl phosphate + Coenzyme A in the cytosol. Phosphotransacetylase (EC 2.3.1.8), encoded by WP_018249686.1.
- Acetol + H+ + Nicotinamide adenine dinucleotide phosphate - reduced → (S)-Propane-1,2-diol + Nicotinamide adenine dinucleotide phosphate in the cytosol. Aldose reductase (acetol), no gene assigned.
- L-Lactate ⇌ D-Lactate in the cytosol. Lactate racemase (EC 5.1.2.1), encoded by WP_018248473.1.
- Reduced glutathione + D-Lactaldehyde + Nicotinamide adenine dinucleotide ⇌ H+ + (R)-S-Lactoylglutathione + Nicotinamide adenine dinucleotide - reduced in the cytosol. D-Lactaldehyde NAD+ oxidoreductase (glutathione-formylating), no gene assigned.
- H+ + Oxaloacetate → CO2 + Pyruvate in the cytosol. Oxaloacetate decarboxylase (EC 4.1.1.3), encoded by WP_018249949.1.
- Coenzyme A + Pyruvate → Acetyl-CoA + Formate in the cytosol. Pyruvate formate lyase (EC 2.3.1.54), encoded by WP_018249448.1 or (WP_018249448.1 and WP_018249449.1).
- Acetaldehyde + Coenzyme A + Nicotinamide adenine dinucleotide ⇌ Acetyl-CoA + H+ + Nicotinamide adenine dinucleotide - reduced in the cytosol. Acetaldehyde dehydrogenase (acetylating) (EC 1.2.1.10), encoded by WP_051076763.1.
- Acetyl-CoA + 2 H+ + 2 Nicotinamide adenine dinucleotide - reduced → Coenzyme A + Ethanol + 2 Nicotinamide adenine dinucleotide in the cytosol. Acetaldehyde dehydrogenase, encoded by WP_051076763.1.
- Ethanol + Nicotinamide adenine dinucleotide ⇌ Acetaldehyde + H+ + Nicotinamide adenine dinucleotide - reduced in the cytosol. Alcohol dehydrogenase (ethanol) (EC 1.1.1.71), encoded by WP_051076763.1 or WP_083900039.1.
- Acetaldehyde + H+ + Nicotinamide adenine dinucleotide - reduced → Ethanol + Nicotinamide adenine dinucleotide in the cytosol. Alcohol dehydrogenase  reverse rxn  acetaldehyde   ethanol (EC 1.1.1.71), encoded by WP_051076763.1.

Genes: WP_051076763.1, WP_018249685.1, WP_083900039.1, WP_018248473.1, WP_018249949.1, WP_018249448.1, WP_018249449.1, WP_018249686.1